# Protein translocation > mitochondrion > outer mitochondrion membrane SAM insertion system > component Metaxin

Organism: Cucumis sativus
Source: MapMan bin assignment (MapMan store resource 536)

Genes assigned to this bin (1):
- csav3_1g031790

Identifier: 23.2.3.2
Parent bin: Protein translocation > mitochondrion > outer mitochondrion membrane SAM insertion system
